Glycolysis in Marinagarivorans cellulosilyticus GE09

Genome GCF_021655555.1 (Gammaproteobacteria); 9 of 18 orthologous groups present.

- Glk, Glucokinase (COG0837; EC 2.7.1.2): MARGE09_RS16530 (WP_236983772.1, 322 aa)
- Pgi, Glucose-6-phosphate isomerase (COG0166; EC 5.3.1.9): MARGE09_RS03235 (WP_236985920.1, 545 aa)
- RbsK, 6-phosphofructokinase, ribokinase family (COG0524; EC 2.7.1.11): MARGE09_RS05350 (WP_236986317.1, 330 aa), MARGE09_RS09190 (WP_236987036.1, 314 aa), MARGE09_RS15360 (WP_236983300.1, 313 aa), MARGE09_RS18620 (WP_236984613.1, 296 aa)
- TpiA, Triosephosphate isomerase (COG0149; EC 5.3.1.1): MARGE09_RS03500 (WP_236985972.1, 268 aa), MARGE09_RS06620 (WP_236986554.1, 254 aa), MARGE09_RS14725 (WP_236983111.1, 252 aa)
- GapA, Glyceraldehyde-3-phosphate dehydrogenase (COG0057; EC 1.2.1.12): MARGE09_RS07115 (WP_236986647.1, 330 aa), MARGE09_RS17505 (WP_236984151.1, 335 aa)
- Pgk, 3-phosphoglycerate kinase (COG0126; EC 2.7.2.3): MARGE09_RS09155 (WP_236987030.1, 390 aa)
- GpmI, Phosphoglycerate mutase, BPG-independent (COG0696; EC 5.4.2.12): MARGE09_RS10855 (WP_236981839.1, 515 aa)
- Eno, Enolase (COG0148; EC 4.2.1.11): MARGE09_RS15740 (WP_236983438.1, 430 aa)
- PykF, Pyruvate kinase (COG0469; EC 2.7.1.40): MARGE09_RS00380 (WP_236985351.1, 654 aa), MARGE09_RS17690 (WP_236984229.1, 482 aa)
Not found in this genome: Hxk (COG5026), OxdD (COG2140), PfkA (COG0205), Pfk2 (COG4809), Fba (COG0191), Fba1 (COG3588), FbaB (COG1830), GpmA (COG0588), ApgM (COG3635)
